One subsystem of AGORA2 Proteus mirabilis CYPM1, a genome-scale metabolic model of Proteus mirabilis CYPM1, version 2.01: 6 reactions and 7 genes.
Reactions are grouped by the subsystem they have in other AGORA2 strains.

1. N-acetylglutamate synthase, EC 2.3.1.1
   Acetyl-CoA + L-glutamate => N-acetyl-L-glutamate(2-) + CoA + H+  (cytoplasm)
   Genes: Proteus_mirabilis_CYPM1__.RAST.CDS.1494 or Proteus_mirabilis_CYPM1__.RAST.CDS.2810

2. Acetylornithine deacetylase, reversible, EC 3.5.1.14, 3.5.1.16
   N(2)-acetyl-L-ornithine + H2O <=> Acetate + Ornithine  (cytoplasm)
   Genes: Proteus_mirabilis_CYPM1__.RAST.CDS.112

3. ornithine carbamoyltransferase, EC 2.1.3.3
   Carbamoyl phosphate + Ornithine <=> L-citrulline + H+ + phosphate  (cytoplasm)
   Genes: Proteus_mirabilis_CYPM1__.RAST.CDS.337

4. Ornithine Decarboxylase, EC 4.1.1.17
   H+ + Ornithine => CO2 + Putrescine  (cytoplasm)
   Genes: Proteus_mirabilis_CYPM1__.RAST.CDS.865 or Proteus_mirabilis_CYPM1__.RAST.CDS.866

5. N-acetyl-g-glutamyl-phosphate reductase, EC 1.2.1.38
   2-acetamido-5-oxopentanoate + NADP+ + phosphate <=> N-acetyl-L-gamma-glutamyl phosphate(3-) + H+ + NADPH  (cytoplasm)
   Genes: Proteus_mirabilis_CYPM1__.RAST.CDS.113

6. L-Glutamate 5-Semialdehyde Dehydratase (Spontaneous)
   L-Glutamate 5-semialdehyde => 1-Pyrroline-5-carboxylate + H2O + H+  (cytoplasm)

Genes: Proteus_mirabilis_CYPM1__.RAST.CDS.1494, Proteus_mirabilis_CYPM1__.RAST.CDS.2810, Proteus_mirabilis_CYPM1__.RAST.CDS.112, Proteus_mirabilis_CYPM1__.RAST.CDS.113, Proteus_mirabilis_CYPM1__.RAST.CDS.337, Proteus_mirabilis_CYPM1__.RAST.CDS.865, Proteus_mirabilis_CYPM1__.RAST.CDS.866

Subsystem: Urea cycle